# Lipoic acid metabolism - Streptomyces lincolnensis
KEGG pathway sls00785
Organism: Streptomyces lincolnensis (Prokaryotes > Bacteria > Actinomycetota > Streptomyces)
Genes are placed on KEGG's reference pathway by orthology. The organism may not use every step.
Class: Metabolism > Metabolism of cofactors and vitamins

## Pyruvate oxidation, pyruvate => acetyl-CoA (module M00307, complete in this genome)
(1) Pyruvate + Thiamin diphosphate => 2-(alpha-Hydroxyethyl)thiamine diphosphate. Pyruvate + Thiamin diphosphate <=> 2-(alpha-Hydroxyethyl)thiamine diphosphate + CO2 (R00014, EC 1.2.4.1). Catalysed by pyruvate dehydrogenase E1 component: SLINC_2518, SLINC_2718.
(2) 2-(alpha-Hydroxyethyl)thiamine diphosphate + Enzyme N6-(lipoyl)lysine <=> [Dihydrolipoyllysine-residue acetyltransferase] S-acetyldihydrolipoyllysine + Thiamin diphosphate (R03270, EC 1.2.4.1). Catalysed by pyruvate dehydrogenase E1 component: SLINC_2518, SLINC_2718.
(3) [Dihydrolipoyllysine-residue acetyltransferase] S-acetyldihydrolipoyllysine => Acetyl-CoA + Enzyme N6-(dihydrolipoyl)lysine. Acetyl-CoA + Enzyme N6-(dihydrolipoyl)lysine <=> CoA + [Dihydrolipoyllysine-residue acetyltransferase] S-acetyldihydrolipoyllysine (R02569, EC 2.3.1.12). Catalysed by pyruvate dehydrogenase E2 component (dihydrolipoyllysine-residue acetyltransferase): SLINC_2515.
Alternative to steps 1-3: Pyruvate => Acetyl-CoA. Pyruvate + CoA + NAD+ <=> Acetyl-CoA + CO2 + NADH + H+ (R00209, EC 1.2.1.104). Catalysed by pyruvate dehydrogenase E1 component: SLINC_2518, SLINC_2718; dihydrolipoyl dehydrogenase: SLINC_0022, SLINC_0678, SLINC_2514; pyruvate dehydrogenase E2 component (dihydrolipoyllysine-residue acetyltransferase): SLINC_2515.
(4) Enzyme N6-(dihydrolipoyl)lysine <=> Enzyme N6-(lipoyl)lysine. Enzyme N6-(dihydrolipoyl)lysine + NAD+ <=> Enzyme N6-(lipoyl)lysine + NADH + H+ (R07618, EC 1.8.1.4). Catalysed by dihydrolipoyl dehydrogenase: SLINC_0022, SLINC_0678, SLINC_2514.

## Lipoic acid biosynthesis, plants and bacteria, octanoyl-ACP => dihydrolipoyl-E2/H (module M00881, complete in this genome)
(1) Octanoyl-[acp] => [Lipoyl-carrier protein E2]-N6-octanoyl-L-lysine. Octanoyl-[acp] + Lipoyl-carrier protein E2 <=> [Lipoyl-carrier protein E2]-N6-octanoyl-L-lysine + Acyl-carrier protein (R12427, EC 2.3.1.181). Catalysed by lipoyl(octanoyl) transferase: SLINC_2528.
(2) [Lipoyl-carrier protein E2]-N6-octanoyl-L-lysine => Enzyme N6-(dihydrolipoyl)lysine. [Lipoyl-carrier protein E2]-N6-octanoyl-L-lysine + [Fe-S] cluster scaffold protein carrying a [4Fe-4S]2+ cluster + 2 S-Adenosyl-L-methionine + 2 Reduced [2Fe-2S] ferredoxin + 8 H+ <=> Enzyme N6-(dihydrolipoyl)lysine + [Fe-S] cluster scaffold protein + 2 Hydrogen sulfide + 4 Fe2+ + 2 L-Methionine + 2 5'-Deoxyadenosine + 2 Oxidized [2Fe-2S] ferredoxin (R12423, EC 2.8.1.8). Catalysed by lipoyl synthase: SLINC_2529.
(3) From the substrate of step 1: Octanoyl-[acp] => [Glycine cleavage system H]-N6-octanoyl-L-lysine. Octanoyl-[acp] + Glycine cleavage system H <=> [Glycine cleavage system H]-N6-octanoyl-L-lysine + Acyl-carrier protein (R12428, EC 2.3.1.181). Catalysed by lipoyl(octanoyl) transferase: SLINC_2528.
(4) [Glycine cleavage system H]-N6-octanoyl-L-lysine => Dihydrolipoylprotein. [Glycine cleavage system H]-N6-octanoyl-L-lysine + [Fe-S] cluster scaffold protein carrying a [4Fe-4S]2+ cluster + 2 S-Adenosyl-L-methionine + 2 Reduced [2Fe-2S] ferredoxin + 8 H+ <=> Dihydrolipoylprotein + [Fe-S] cluster scaffold protein + 2 Hydrogen sulfide + 4 Fe2+ + 2 L-Methionine + 2 5'-Deoxyadenosine + 2 Oxidized [2Fe-2S] ferredoxin (R12424, EC 2.8.1.8). Catalysed by lipoyl synthase: SLINC_2529.

## Glycine cleavage system (module M00621, complete in this genome)
(1) Glycine + Lipoylprotein <=> [Protein]-S8-aminomethyldihydrolipoyllysine + CO2 (R03425, EC 1.4.4.2). Catalysed by glycine cleavage system P protein (glycine dehydrogenase): SLINC_1559.
(2) [Protein]-S8-aminomethyldihydrolipoyllysine + Tetrahydrofolate <=> Dihydrolipoylprotein + 5,10-Methylenetetrahydrofolate + Ammonia (R04125, EC 2.1.2.10). Catalysed by glycine cleavage system T protein (aminomethyltransferase): SLINC_5903.
(3) Dihydrolipoylprotein <=> Lipoylprotein. Dihydrolipoylprotein + NAD+ <=> Lipoylprotein + NADH + H+ (R03815, EC 1.8.1.4). Catalysed by dihydrolipoyl dehydrogenase: SLINC_0022, SLINC_0678, SLINC_2514.
(4) From the substrate of step 2: Glycine + Tetrahydrofolate => Ammonia + 5,10-Methylenetetrahydrofolate. Glycine + Tetrahydrofolate + NAD+ <=> 5,10-Methylenetetrahydrofolate + Ammonia + CO2 + NADH + H+ (R01221, EC 1.4.1.27). Catalysed by glycine cleavage system P protein (glycine dehydrogenase): SLINC_1559; dihydrolipoyl dehydrogenase: SLINC_0022, SLINC_0678, SLINC_2514; glycine cleavage system T protein (aminomethyltransferase): SLINC_5903; glycine cleavage system H protein: SLINC_5902.

## Further reactions
Links Enzyme N6-(dihydrolipoyl)lysine + 2-Methylpropanoyl-CoA and [Dihydrolipoyllysine-residue (2-methylpropanoyl)transferase] S-(2-methylpropanoyl)dihydrolipoyllysine. 2-Methylpropanoyl-CoA + Enzyme N6-(dihydrolipoyl)lysine <=> CoA + [Dihydrolipoyllysine-residue (2-methylpropanoyl)transferase] S-(2-methylpropanoyl)dihydrolipoyllysine (R02662, EC 2.3.1.168). Catalysed by 2-oxoisovalerate dehydrogenase E2 component (dihydrolipoyl transacylase): SLINC_4317, SLINC_4332.
Links Enzyme N6-(dihydrolipoyl)lysine + (S)-2-Methylbutanoyl-CoA and [Dihydrolipoyllysine-residue (2-methylpropanoyl)transferase] S-(2-methylbutanoyl)dihydrolipoyllysine. (S)-2-Methylbutanoyl-CoA + Enzyme N6-(dihydrolipoyl)lysine <=> CoA + [Dihydrolipoyllysine-residue (2-methylpropanoyl)transferase] S-(2-methylbutanoyl)dihydrolipoyllysine (R03174, EC 2.3.1.168). Catalysed by 2-oxoisovalerate dehydrogenase E2 component (dihydrolipoyl transacylase): SLINC_4317, SLINC_4332.
Links Enzyme N6-(dihydrolipoyl)lysine + 3-Methylbutanoyl-CoA and [Dihydrolipoyllysine-residue (2-methylpropanoyl)transferase] S-(3-methylbutanoyl)dihydrolipoyllysine. 3-Methylbutanoyl-CoA + Enzyme N6-(dihydrolipoyl)lysine <=> CoA + [Dihydrolipoyllysine-residue (2-methylpropanoyl)transferase] S-(3-methylbutanoyl)dihydrolipoyllysine (R04097, EC 2.3.1.168). Catalysed by 2-oxoisovalerate dehydrogenase E2 component (dihydrolipoyl transacylase): SLINC_4317, SLINC_4332.
2-Oxoglutarate + Thiamin diphosphate => 3-Carboxy-1-hydroxypropyl-ThPP. 2-Oxoglutarate + Thiamin diphosphate <=> 3-Carboxy-1-hydroxypropyl-ThPP + CO2 (R00621, EC 1.2.4.2). Catalysed by multifunctional 2-oxoglutarate metabolism enzyme: SLINC_5684.
3-Carboxy-1-hydroxypropyl-ThPP + Enzyme N6-(lipoyl)lysine <=> [Dihydrolipoyllysine-residue succinyltransferase] S-succinyldihydrolipoyllysine + Thiamin diphosphate (R03316, EC 1.2.4.2). Catalysed by multifunctional 2-oxoglutarate metabolism enzyme: SLINC_5684.
Links Thiamin diphosphate + 3-Methyl-2-oxobutanoic acid and 2-Methyl-1-hydroxypropyl-ThPP. 3-Methyl-2-oxobutanoic acid + Thiamin diphosphate <=> 2-Methyl-1-hydroxypropyl-ThPP + CO2 (R07599, EC 1.2.4.4). Catalysed by 2-oxoisovalerate dehydrogenase E1 component subunit alpha: SLINC_0746, SLINC_4315, SLINC_4330; 2-oxoisovalerate dehydrogenase E1 component subunit beta: SLINC_0747, SLINC_4316, SLINC_4331.
Links 2-Methyl-1-hydroxypropyl-ThPP + Enzyme N6-(lipoyl)lysine and Thiamin diphosphate + [Dihydrolipoyllysine-residue (2-methylpropanoyl)transferase] S-(2-methylpropanoyl)dihydrolipoyllysine. 2-Methyl-1-hydroxypropyl-ThPP + Enzyme N6-(lipoyl)lysine <=> [Dihydrolipoyllysine-residue (2-methylpropanoyl)transferase] S-(2-methylpropanoyl)dihydrolipoyllysine + Thiamin diphosphate (R07600, EC 1.2.4.4). Catalysed by 2-oxoisovalerate dehydrogenase E1 component subunit alpha: SLINC_0746, SLINC_4315, SLINC_4330; 2-oxoisovalerate dehydrogenase E1 component subunit beta: SLINC_0747, SLINC_4316, SLINC_4331.
Links Thiamin diphosphate + 4-Methyl-2-oxopentanoate and 3-Methyl-1-hydroxybutyl-ThPP. 4-Methyl-2-oxopentanoate + Thiamin diphosphate <=> 3-Methyl-1-hydroxybutyl-ThPP + CO2 (R07601, EC 1.2.4.4). Catalysed by 2-oxoisovalerate dehydrogenase E1 component subunit alpha: SLINC_0746, SLINC_4315, SLINC_4330; 2-oxoisovalerate dehydrogenase E1 component subunit beta: SLINC_0747, SLINC_4316, SLINC_4331.
Links 3-Methyl-1-hydroxybutyl-ThPP + Enzyme N6-(lipoyl)lysine and Thiamin diphosphate + [Dihydrolipoyllysine-residue (2-methylpropanoyl)transferase] S-(3-methylbutanoyl)dihydrolipoyllysine. 3-Methyl-1-hydroxybutyl-ThPP + Enzyme N6-(lipoyl)lysine <=> [Dihydrolipoyllysine-residue (2-methylpropanoyl)transferase] S-(3-methylbutanoyl)dihydrolipoyllysine + Thiamin diphosphate (R07602, EC 1.2.4.4). Catalysed by 2-oxoisovalerate dehydrogenase E1 component subunit alpha: SLINC_0746, SLINC_4315, SLINC_4330; 2-oxoisovalerate dehydrogenase E1 component subunit beta: SLINC_0747, SLINC_4316, SLINC_4331.
Links Thiamin diphosphate + (S)-3-Methyl-2-oxopentanoic acid and 2-Methyl-1-hydroxybutyl-ThPP. (S)-3-Methyl-2-oxopentanoic acid + Thiamin diphosphate <=> 2-Methyl-1-hydroxybutyl-ThPP + CO2 (R07603, EC 1.2.4.4). Catalysed by 2-oxoisovalerate dehydrogenase E1 component subunit alpha: SLINC_0746, SLINC_4315, SLINC_4330; 2-oxoisovalerate dehydrogenase E1 component subunit beta: SLINC_0747, SLINC_4316, SLINC_4331.
Links 2-Methyl-1-hydroxybutyl-ThPP + Enzyme N6-(lipoyl)lysine and Thiamin diphosphate + [Dihydrolipoyllysine-residue (2-methylpropanoyl)transferase] S-(2-methylbutanoyl)dihydrolipoyllysine. 2-Methyl-1-hydroxybutyl-ThPP + Enzyme N6-(lipoyl)lysine <=> [Dihydrolipoyllysine-residue (2-methylpropanoyl)transferase] S-(2-methylbutanoyl)dihydrolipoyllysine + Thiamin diphosphate (R07604, EC 1.2.4.4). Catalysed by 2-oxoisovalerate dehydrogenase E1 component subunit alpha: SLINC_0746, SLINC_4315, SLINC_4330; 2-oxoisovalerate dehydrogenase E1 component subunit beta: SLINC_0747, SLINC_4316, SLINC_4331.
[Dihydrolipoyllysine-residue succinyltransferase] S-succinyldihydrolipoyllysine => Succinyl-CoA + Enzyme N6-(dihydrolipoyl)lysine. Succinyl-CoA + Enzyme N6-(dihydrolipoyl)lysine <=> CoA + [Dihydrolipoyllysine-residue succinyltransferase] S-succinyldihydrolipoyllysine (R02570, EC 2.3.1.61). Catalysed by multifunctional 2-oxoglutarate metabolism enzyme: SLINC_5684.

## Modules complete in this genome
Glycine cleavage system (M00621)
Pyruvate oxidation, pyruvate => acetyl-CoA (M00307)
Lipoic acid biosynthesis, plants and bacteria, octanoyl-ACP => dihydrolipoyl-E2/H (M00881)
